Organism: Arcanobacterium haemolyticum DSM 20595, genome GCF_000092365.1 (Actinomycetota); 7 of 13 orthologous groups of one pathway present.

- PanB, Ketopantoate hydroxymethyltransferase (COG0413; EC 2.1.2.11): ARCH_RS03700 (WP_013169958.1, 266 aa)
- PanD, Aspartate 1-decarboxylase (COG0853; EC 4.1.1.11): ARCH_RS01335 (WP_041640608.1, 143 aa)
- PanC, Pantothenate synthetase (pantoate--beta-alanine ligase, AMP-forming) (COG0414; EC 6.3.2.1): ARCH_RS01330 (WP_013169515.1, 275 aa)
- CoaA, Pantothenate kinase (COG1072; EC 2.7.1.33): ARCH_RS06735 (WP_013170533.1, 313 aa)
- CoaBC, Phosphopantothenoylcysteine synthetase (COG0452; EC 4.1.1.36;EC 6.3.2.5): ARCH_RS04345 (WP_013170077.1, 433 aa)
- CoaD, Phosphopantetheine adenylyltransferase (COG0669; EC 2.7.7.3): ARCH_RS05485 (WP_013170291.1, 158 aa)
- CoaE, Dephospho-CoA kinase (COG0237; EC 2.7.1.24): ARCH_RS09350 (WP_013170114.1, 281 aa)
Not found in this genome: PanE (COG1893), GadA (COG0076), aPPS (COG1701), PanK (COG5146), PoK (COG1829), CAB4 (COG1019)

Pathway or system: Pantothenate/CoA biosynthesis.
